Protoporphyrin-IX biosynthesis in Paenibacillus piri

Class: Porphyrin-containing compound metabolism. Proteins placed by automatic annotation (unreviewed entries).

Sub-pathway: 5-aminolevulinate from L-glutamyl-tRNA(Glu)
Step 1 of 2: glutamyl-tRNA reductase (EC 1.2.1.70). Genes: hemA (E1757_13505, A0A4R5KPX5)
  (S)-4-amino-5-oxopentanoate + tRNA(Glu) + NADP(+) = L-glutamyl-tRNA(Glu) + NADPH + H(+) [RHEA:12344]
Step 2 of 2: glutamate-1-semialdehyde 2,1-aminomutase (EC 5.4.3.8). Genes: hemL (E1757_17350, A0A4R5KMP2), hemL (E1757_13555, A0A4R5KPW7)
  (S)-4-amino-5-oxopentanoate = 5-aminolevulinate [RHEA:14265]

Sub-pathway: coproporphyrinogen-III from 5-aminolevulinate
Step 1 of 4: porphobilinogen synthase (EC 4.2.1.24). Genes: hemB (E1757_13530, A0A4R5KPK8)
  2 5-aminolevulinate = porphobilinogen + 2 H2O + H(+) [RHEA:24064]
Step 4 of 4: uroporphyrinogen decarboxylase (EC 4.1.1.37). Genes: hemE (E1757_13535, A0A4R5KQL8)
  uroporphyrinogen III + 4 H(+) = coproporphyrinogen III + 4 CO2 [RHEA:19865]
